AGORA2 Catenibacterium mitsuokai ERR2221198, a genome-scale metabolic model of Catenibacterium mitsuokai ERR2221198: subsystems with one or two reactions

- D-ribulose 5-phosphate(2-) <=> D-Arabinose 5-phosphate in the cytosol. arabinose-5-phosphate isomerase (EC 5.3.1.13), encoded by ERR2221198.contigs.RAST.CDS.80.
Subsystem: Pentose and glucuronate interconversions

- acyl carrier protein + Acetyl-CoA <=> Acetyl-ACP + Coenzyme A in the cytosol. Acetyl Coenzyme A Acp Transacylase (EC 2.3.1.38), encoded by ERR2221198.contigs.RAST.CDS.1759 and ERR2221198.contigs.RAST.CDS.1754.
- acyl carrier protein + Malonyl-CoA <=> Coenzyme A + Malonyl-[acyl-carrier protein] in the cytosol. Malonyl Coenzyme A-Acp Transacylase (EC 2.3.1.85), encoded by ERR2221198.contigs.RAST.CDS.1756.
Subsystem: Fatty acid oxidation

- L-cysteinylglycine + Water => L-cysteine + Glycine in the cytosol. Alanyl Aminopeptidase (Cys-Gly) (EC 3.4.11.1, 3.4.11.2, 3.4.11.23, 3.4.13.-, 3.4.13.18), encoded by (ERR2221198.contigs.RAST.CDS.383 or ERR2221198.contigs.RAST.CDS.2051) or (ERR2221198.contigs.RAST.CDS.1138 or ERR2221198.contigs.RAST.CDS.1703) or ERR2221198.contigs.RAST.CDS.1398 or ERR2221198.contigs.RAST.CDS.1236.
- L-cysteinylglycine + L-glutamate => Reduced glutathione + Water in the cytosol. Gamma-glutamyltransferase (EC 2.3.2.2), no gene assigned.
Subsystem: Glutathione metabolism

- Holocarboxylase (biotin covalent bound to Lys residue of apoC) + ATP + Bicarbonate => ADP + Carboxybiotin-carboxyl-carrier protein + proton + hydrogenphosphate in the cytosol. biotin-carboxyl-carrier-protein:carbon-dioxide ligase (ADP-forming), encoded by unknown gene and ERR2221198.contigs.RAST.CDS.1763 and ERR2221198.contigs.RAST.CDS.1762 and unknown gene.
Subsystem: Biotin metabolism

- 2-Carboxy-2,5-dihydro-5-oxofuran-2-acetate + proton => 5-Oxo-4,5-dihydrofuran-2-acetate + Carbon dioxide in the cytosol. 4-carboxymuconolactone decarboxylase (EC 4.1.1.44), encoded by ERR2221198.contigs.RAST.CDS.1962 or ERR2221198.contigs.RAST.CDS.200.
Subsystem: Benzoate degradation

- Coproporphyrinogen III + 2 proton + O2 => 2 Carbon dioxide + 2 Water + Protoporphyrinogen IX in the cytosol. Coproporphyrinogen Oxidase (O2 Required) (EC 1.3.3.3), encoded by ERR2221198.contigs.RAST.CDS.1530.
Subsystem: Heme synthesis

- ATP + L-glutamate + tRNA (Glu) => AMP + L-Glutamyl-tRNA(Glu) + Diphosphate in the cytosol. Glutamyl-tRNA synthetase (EC 6.1.1.17), encoded by ERR2221198.contigs.RAST.CDS.536.
Subsystem: tRNA Charging

- Carbon dioxide + Water <=> proton + Bicarbonate in the cytosol. Carboxylic Acid Dissociation (EC 4.2.1.1), no gene assigned.
Subsystem: Miscellaneous

- Water + Diphosphate => proton + 2 hydrogenphosphate in the cytosol. Inorganic Diphosphatase (EC 3.6.1.1), encoded by ERR2221198.contigs.RAST.CDS.2207 or ERR2221198.contigs.RAST.CDS.1779.
Subsystem: Oxidative phosphorylation

- ATP + Water + Selenide => AMP + hydrogenphosphate + Selenophosphate in the cytosol. Selenophosphate Synthase (EC 2.7.9.3), encoded by ERR2221198.contigs.RAST.CDS.1856.
Subsystem: Selenoamino acid metabolism

- Hydrogen peroxide + Reduced thioredoxin => 2 Water + Oxidized thioredoxin in the cytosol. hydrogen peroxide reductase (thioredoxin) (EC 1.11.1.7), encoded by ERR2221198.contigs.RAST.CDS.1302.
Subsystem: ROS detoxification

- proton + Nicotinamide adenine dinucleotide phosphate - reduced + Oxidized thioredoxin <=> Nicotinamide adenine dinucleotide phosphate + Reduced thioredoxin in the cytosol. Thioredoxin reductase (EC 1.8.1.9), encoded by ERR2221198.contigs.RAST.CDS.485.
Subsystem: Sulfur metabolism

- ATP + D-glycerate => 3-Phospho-D-glycerate + ADP + proton in the cytosol. ATP:(R)-Glycerate 3-Phosphotransferase Ec:2.7.1.31, encoded by ERR2221198.contigs.RAST.CDS.2446 or ERR2221198.contigs.RAST.CDS.1382.
Subsystem: Unassigned